Acute myeloid leukemia - Neogale vison (American mink)
KEGG pathway nvs05221
Organism: Neogale vison (American mink) (Eukaryotes > Animals > Mammals > Carnivora)
Genes are placed on KEGG's reference pathway by orthology. The organism may not use every step.
Class: Human Diseases > Cancer: specific types

Acute myeloid leukemia (AML) is a disease that is characterized by uncontrolled proliferation of clonal neoplastic cells and accumulation in the bone marrow of blasts with an impaired differentiation program. AML accounts for approximately 80% of all adult leukemias and remains the most common cause of leukemia death. Two major types of genetic events have been described that are crucial for leukemic transformation. A proposed necessary first event is disordered cell growth and upregulation of cell survival genes. The most common of these activating events were observed in the RTK Flt3, in N-Ras and K-Ras, in Kit, and sporadically in other RTKs. Alterations in myeloid transcription factors governing hematopoietic differentiation provide second necessary event for leukemogenesis. Transcription factor fusion proteins such as AML-ETO, PML-RARalpha or PLZF-RARalpha block myeloid cell differentiation by repressing target genes. In other cases, the transcription factors themselves are mutated.

Interactions and regulation (reference wiring, genes placed by orthology)
* Key: -> activation, -| inhibition, => induced expression, =| repressed expression, --- binding, -+- dissociation, ..> indirect effect, -/- lost interaction, ... state change.
* KIT -> PIK3CD group (PIK3CD, PIK3CA, PIK3CB, PIK3R3, PIK3R2, PIK3R1); GRB2; STAT3/STAT5A/122906198 [STAT5B]
* GRB2 -> SOS2/SOS1
* SOS2/SOS1 -> HRAS group (HRAS, KRAS, NRAS, 122899136 [NRAS])
* HRAS group -> PIK3CD group; BRAF/RAF1/ARAF
* PIK3CD group is linked to AKT1/AKT2/AKT3 via Phosphatidylinositol-3,4,5-trisphosphate
* AKT1/AKT2/AKT3 -> CHUK/IKBKB/IKBKG; MTOR (phosphorylation)
* AKT1/AKT2/AKT3 -| BAD (phosphorylation)
* CHUK/IKBKB/IKBKG ..> NFKB1/RELA
* MTOR -> RPS6KB1/RPS6KB2
* MTOR -| EIF4EBP1
* BRAF/RAF1/ARAF -> MAP2K1/MAP2K2 (phosphorylation)
* MAP2K1/MAP2K2 -> MAPK3/MAPK1 (phosphorylation)
* STAT3/STAT5A/122906198 [STAT5B] => PIM1; PIM2
* FLT3 -> PIK3CD group; GRB2; STAT3/STAT5A/122906198 [STAT5B]
* FLT3 -| CEBPA; SPI1
* SPI1 -/- CD14; ITGAM; FCGR1A
* CEBPA -/- PER2
* NRAS/122899136 [NRAS] -> PIK3CD group; BRAF/RAF1/ARAF
* KRAS -> PIK3CD group; BRAF/RAF1/ARAF
* RUNX1 -/- CSF1R; MPO; CSF2; 122891729 [IL3]
* RUNX1/RUNX1T1 -| CEBPA; SPI1
* RUNX1/RUNX1T1 => JUP
* JUP => CCND1; MYC; PPARD
* JUP --- TCF7 group (TCF7, TCF7L1, TCF7L2, LEF1)
* SPI1 -/- CSF1R
* RARA/PML => CCNA2/CCNA1; JUP; RARA/ZBTB16; MYC
* RARA/PML -| SPI1
* RARA/PML =| CEBPE; BCL2A1
* RARA/ZBTB16 => CCNA2/CCNA1; JUP
* RARA/ZBTB16 =| DUSP6

Genes
* PIK3CD (122899425): phosphatidylinositol 4,5-bisphosphate 3-kinase catalytic subunit delta isoform isoform X1 [K00922; EC 2.7.1.153]
* PIK3CA (122908712): phosphatidylinositol 4,5-bisphosphate 3-kinase catalytic subunit alpha isoform [K00922; EC 2.7.1.153]
* PIK3CB (122908899): phosphatidylinositol 4,5-bisphosphate 3-kinase catalytic subunit beta isoform [K00922; EC 2.7.1.153]
* BAD (122913061): bcl2-associated agonist of cell death [K02158]
* BCL2A1 (122894276): bcl-2-related protein A1 [K02162]
* NFKB1 (122889330): nuclear factor NF-kappa-B p105 subunit isoform X1 [K02580]
* TCF7 (122891699): transcription factor 7 isoform X1 [K02620]
* PER2 (122902460): period circadian protein 2 [K02633]
* PIK3R3 (122899916): phosphatidylinositol 3-kinase regulatory subunit gamma [K02649]
* PIK3R2 (122909588): phosphatidylinositol 3-kinase regulatory subunit beta [K02649]
* PIK3R1 (122918946): phosphatidylinositol 3-kinase regulatory subunit alpha isoform X1 [K02649]
* HRAS (122913220): GTPase HRas isoform X1 [K02833]
* SOS2 (122894274): son of sevenless homolog 2 isoform X1 [K03099]
* SOS1 (122915138): son of sevenless homolog 1 isoform X1 [K03099]
* GRB2 (122905991): growth factor receptor-bound protein 2 [K04364]
* BRAF (122905138): serine/threonine-protein kinase B-raf isoform X1 [K04365; EC 2.7.11.1]
* RAF1 (122909192): RAF proto-oncogene serine/threonine-protein kinase isoform X1 [K04366; EC 2.7.11.1]
* MAP2K1 (122892965): dual specificity mitogen-activated protein kinase kinase 1 [K04368; EC 2.7.12.2]
* MAP2K2 (122909871): dual specificity mitogen-activated protein kinase kinase 2 [K04369; EC 2.7.12.2]
* MAPK3 (122895342): mitogen-activated protein kinase 3 [K04371; EC 2.7.11.24]
* MAPK1 (122903200): mitogen-activated protein kinase 1 [K04371; EC 2.7.11.24]
* MYC (122904298): myc proto-oncogene protein [K04377]
* CD14 (122890567): monocyte differentiation antigen CD14 [K04391]
* AKT1 (122894172): RAC-alpha serine/threonine-protein kinase [K04456; EC 2.7.11.1]
* AKT2 (122912036): RAC-beta serine/threonine-protein kinase isoform X1 [K04456; EC 2.7.11.1]
* AKT3 (122918524): RAC-gamma serine/threonine-protein kinase isoform X1 [K04456; EC 2.7.11.1]
* CHUK (122901015): inhibitor of nuclear factor kappa-B kinase subunit alpha isoform X1 [K04467; EC 2.7.11.10]
* TCF7L1 (122915045): transcription factor 7-like 1 isoform X1 [K04490]
* TCF7L2 (122901120): transcription factor 7-like 2 isoform X1 [K04491]
* LEF1 (122889282): lymphoid enhancer-binding factor 1 isoform X1 [K04492]
* CCND1 (122913270): G1/S-specific cyclin-D1 [K04503]
* PPARD (122910194): peroxisome proliferator-activated receptor delta [K04504]
* RPS6KB1 (122906505): ribosomal protein S6 kinase beta-1 isoform X1 [K04688; EC 2.7.11.1]
* RPS6KB2 (122913186): ribosomal protein S6 kinase beta-2 isoform X1 [K04688; EC 2.7.11.1]
* STAT3 (122906196): signal transducer and activator of transcription 3 isoform X1 [K04692]
* PIM1 (122907454): serine/threonine-protein kinase pim-1 [K04702; EC 2.7.11.1]
* RELA (122913121): transcription factor p65 [K04735]
* 122891729: interleukin 3 [K04736]
* CSF1R (122894134): macrophage colony-stimulating factor 1 receptor [K05090; EC 2.7.10.1]
* KIT (122890087): mast/stem cell growth factor receptor Kit isoform X1 [K05091; EC 2.7.10.1]
* FLT3 (122906985): receptor-type tyrosine-protein kinase FLT3 [K05092; EC 2.7.10.1]
* CSF2 (122901675): granulocyte-macrophage colony-stimulating factor [K05427]
* ITGAM (122895701): integrin alpha-M isoform X1 [K06461]
* FCGR1A (122900472): high affinity immunoglobulin gamma Fc receptor I isoform X1 [K06498]
* CCNA2 (122889168): cyclin-A2 [K06627]
* CCNA1 (122907830): cyclin-A1 isoform X1 [K06627]
* MTOR (122899446): serine/threonine-protein kinase mTOR [K07203; EC 2.7.11.1]
* EIF4EBP1 (122889886): eukaryotic translation initiation factor 4E-binding protein 1 [K07205]
* IKBKB (122889856): inhibitor of nuclear factor kappa-B kinase subunit beta isoform X1 [K07209; EC 2.7.11.10]
* IKBKG (122897563): NF-kappa-B essential modulator isoform X1 [K07210]
* KRAS (122892446): GTPase KRas isoform X1 [K07827]
* 122899136: LOW QUALITY PROTEIN: GTPase NRas-like [K07828]
* NRAS (122900359): GTPase NRas [K07828]
* RUNX1 (122908311): runt-related transcription factor 1 isoform X1 [K08367]
* RARA (122906282): retinoic acid receptor alpha isoform X1 [K08527]
* PIM2 (122897322): serine/threonine-protein kinase pim-2 [K08806; EC 2.7.11.1]
* ARAF (122897579): serine/threonine-protein kinase A-Raf isoform X1 [K08845; EC 2.7.11.1]
* CEBPA (122911517): CCAAT/enhancer-binding protein alpha [K09055]
* SPI1 (122914318): transcription factor PU.1 isoform X1 [K09438]
* CEBPE (122893721): CCAAT\/enhancer-binding protein epsilon [K10051]
* RUNX1T1 (122904446): CBFA2/RNUX1 translocation partner 1 [K10053]
* PML (122894441): protein PML isoform X1 [K10054; EC 2.3.2.-]
* ZBTB16 (122912297): zinc finger and BTB domain-containing protein 16 [K10055]
* JUP (122906220): junction plakoglobin [K10056]
* MPO (122907701): myeloperoxidase [K10789; EC 1.11.2.2]
* STAT5A (122906197): signal transducer and activator of transcription 5A [K11223]
* 122906198: signal transducer and activator of transcription 5B isoform X1 [K11224]
* DUSP6 (122891672): dual specificity protein phosphatase 6 [K21946; EC 3.1.3.16, 3.1.3.48]
